Organism: Rhodobacter sphaeroides 2.4.1
Source: GCF_000012905Cyc 28.1 (computationally predicted pathway/genome database)

Steps:
1. 3-phospho-D-glycerate + NAD+ <=> H+ + 3-phosphooxypyruvate + NADH (EC 1.1.1.95)
   enzyme: D-isomer specific 2-hydroxyacid dehydrogenase, NAD binding subunit, encoded by serA (RSP_3407)
   enzyme: Putative dehydrogenase, encoded by RSP_3447
   enzyme: D-3-phosphoglycerate dehydrogenase, encoded by RSP_1352
2. L-glutamate + 3-phosphooxypyruvate <=> O-phospho-L-serine + 2-oxoglutarate (EC 2.6.1.52)
   enzyme: phosphoserine aminotransferase apoenzyme, encoded by serC (RSP_1351)
3. O-phospho-L-serine + H2O => L-serine + phosphate (EC 3.1.3.3)
   enzyme: phosphoserine phosphatase, encoded by serB (RSP_1350)
4. L-serine + a tetrahydrofolate <=> glycine + a 5,10-methylenetetrahydrofolate + H2O (EC 2.1.2.1)
   enzyme: serine hydroxymethyltransferase protein, encoded by SHMT (RSP_0823)

Genes (6): serA, RSP_3447, RSP_1352, serC, serB, SHMT

The pathway described above is: superpathway of L-serine and glycine biosynthesis I

Identifier: SER-GLYSYN-PWY
Pathway class: Proteinogenic Amino Acid Biosynthesis
Sub-pathways: L-serine biosynthesis I; glycine biosynthesis I
Evidence: computational
